Malonyl-CoA biosynthesis in Anoxybacillus flavithermus

Class: Lipid metabolism. Proteins placed by automatic annotation (unreviewed entries).

Sub-pathway: malonyl-CoA from acetyl-CoA
Step 1 of 1: biotin carboxylase (EC 6.3.4.14). Genes: TAF16_0925 (A0A178THF7)
  N(6)-biotinyl-L-lysyl-[protein] + hydrogencarbonate + ATP = N(6)-carboxybiotinyl-L-lysyl-[protein] + ADP + phosphate + H(+) [RHEA:13501]
Step 1 of 1: acetyl-CoA carboxytransferase (EC 2.1.3.15). Genes: accA (TAF16_0340, A0A178TLF6), accD (TAF16_0341, A0A178TMG4)
  N(6)-carboxybiotinyl-L-lysyl-[protein] + acetyl-CoA = N(6)-biotinyl-L-lysyl-[protein] + malonyl-CoA [RHEA:54728]
